Organism: Punica granatum
Source: MapMan bin assignment (PLAZA 5.0)

Genes assigned to this bin (1):
- PGR142G3183

MapMan bin: RNA biosynthesis > RNA polymerase II-dependent transcription > transcription elongation > PAF1C transcription initiation and elongation complex > component VIP6/CTR9
Identifier: 15.3.5.1.4
Parent bin: RNA biosynthesis > RNA polymerase II-dependent transcription > transcription elongation > PAF1C transcription initiation and elongation complex
